L-homocysteine biosynthesis in Allostigmatella aurantiaca

Class: Amino-acid biosynthesis. Proteins placed by automatic annotation (unreviewed entries).

Sub-pathway: L-homocysteine from S-adenosyl-L-homocysteine
Step 1 of 1: adenosylhomocysteinase (EC 3.13.2.1). Genes: ahcY (SAMN05444354_106233, A0A1H7QR64)
  S-adenosyl-L-homocysteine + H2O = L-homocysteine + adenosine [RHEA:21708]
